A KEGG organism pathway
Organism: Pantoea sp. At-9b (Prokaryotes > Bacteria > Enterobacteria > Pantoea)
Derived from the reference map by orthology, which does not show that the pathway is active here.

[Reactions]
* alpha-Aminopropiononitrile => Alanine. alpha-Aminopropiononitrile + 2 H2O <=> Alanine + Ammonia (R03542, EC 3.5.5.1). Catalysed by nitrilase: Pat9b_1901, Pat9b_4185, Pat9b_4815.
* gamma-Amino-gamma-cyanobutanoate => Glutamate. gamma-Amino-gamma-cyanobutanoate + 2 H2O <=> Glutamate + Ammonia (R01887, EC 3.5.5.1). Catalysed by nitrilase: Pat9b_1901, Pat9b_4185, Pat9b_4815.
* L-Asparagine => L-Aspartate. L-Asparagine + H2O <=> L-Aspartate + Ammonia (R00485, EC 3.5.1.1). Catalysed by L-asparaginase: Pat9b_2196; L-asparaginase / beta-aspartyl-peptidase: Pat9b_1268.
* 3-Cyano-L-alanine => gamma-Glutamyl-beta-cyanoalanine. 3-Cyano-L-alanine + L-Glutamate <=> gamma-Glutamyl-beta-cyanoalanine + H2O (R03970, EC 2.3.2.2). Catalysed by gamma-glutamyltranspeptidase / glutathione hydrolase: Pat9b_0089, Pat9b_0272.
* 3-Aminopropiononitrile => gamma-Glutamyl-beta-aminopropiononitrile. 3-Aminopropiononitrile + L-Glutamate <=> gamma-Glutamyl-beta-aminopropiononitrile + H2O (R03971, EC 2.3.2.2). Catalysed by gamma-glutamyltranspeptidase / glutathione hydrolase: Pat9b_0089, Pat9b_0272.
* Dhurrin => (S)-4-Hydroxymandelonitrile. Dhurrin + H2O <=> (S)-4-Hydroxymandelonitrile + beta-D-Glucose (R10035, EC 3.2.1.21). Catalysed by beta-glucosidase: Pat9b_1193, Pat9b_5447.
* Glycine <=> L-Serine. 5,10-Methylenetetrahydrofolate + Glycine + H2O <=> Tetrahydrofolate + L-Serine (R00945, EC 2.1.2.1). Catalysed by glycine hydroxymethyltransferase: Pat9b_2954, Pat9b_4676.
* Prunasin => Mandelonitrile. Prunasin + H2O <=> Mandelonitrile + D-Glucose (R02558, EC 3.2.1.21). Catalysed by beta-glucosidase: Pat9b_1193, Pat9b_5447.
* Amygdalin => Prunasin. Prunasin + D-Glucose <=> Amygdalin + H2O (R02985, EC 3.2.1.21). Catalysed by beta-glucosidase: Pat9b_1193, Pat9b_5447.
* Lotaustralin => (2R)-2-Hydroxy-2-methylbutanenitrile. Lotaustralin + H2O <=> (2R)-2-Hydroxy-2-methylbutanenitrile + beta-D-Glucose (R10039, EC 3.2.1.21). Catalysed by beta-glucosidase: Pat9b_1193, Pat9b_5447.
* Linamarin => Acetone cyanohydrin. Linamarin + H2O <=> Acetone cyanohydrin + beta-D-Glucose (R10040, EC 3.2.1.21). Catalysed by beta-glucosidase: Pat9b_1193, Pat9b_5447.

The pathway described above: Cyanoamino acid metabolism - Pantoea sp. At-9b
KEGG pathway pao00460
Class: Metabolism > Metabolism of other amino acids
